Taurine and hypotaurine metabolism - Eleginops maclovinus (Patagonian blennie)
KEGG pathway emac00430
Organism: Eleginops maclovinus (Patagonian blennie) (Eukaryotes > Animals > Fishes > other Teleostei)
Genes are placed on KEGG's reference pathway by orthology. The organism may not use every step.
Class: Metabolism > Metabolism of other amino acids

## Reactions
* L-Cysteine => 3-Sulfino-L-alanine. L-Cysteine + Oxygen <=> 3-Sulfino-L-alanine (R00893, EC 1.13.11.20). Catalysed by cysteine dioxygenase: cdo1 (134873727).
* L-Cysteate => Taurine. L-Cysteate <=> Taurine + CO2 (R01682, EC 4.1.1.15, 4.1.1.29). Catalysed by glutamate decarboxylase: gad2 (134858028), gad3 (134865809), 134866454, 134867492; sulfinoalanine decarboxylase / aspartate 1-decarboxylase: csad (134866523).
* Taurine => 5-L-Glutamyl-taurine. (5-L-Glutamyl)-peptide + Taurine <=> Peptide + 5-L-Glutamyl-taurine (R01687, EC 2.3.2.2). Catalysed by gamma-glutamyltranspeptidase / glutathione hydrolase: 134869193, 134869720, 134882732; gamma-glutamyltranspeptidase / glutathione hydrolase / leukotriene-C4 hydrolase: ggt5b (134868150), ggt1b (134868151), ggt1a (134873830), ggt5a (134873831).
* Taurine => Taurocholate. Choloyl-CoA + Taurine <=> CoA + Taurocholate (R03720, EC 2.3.1.65). Catalysed by bile acid-CoA:amino acid N-acyltransferase: 134882281.
* 3-Sulfino-L-alanine => Hypotaurine. 3-Sulfino-L-alanine <=> Hypotaurine + CO2 (R02466, EC 4.1.1.15, 4.1.1.29). Catalysed by glutamate decarboxylase: gad2, gad3, 134866454, 134867492; sulfinoalanine decarboxylase / aspartate 1-decarboxylase: csad.
* Hypotaurine => Taurine. Hypotaurine + NADPH + H+ + Oxygen <=> Taurine + NADP+ + H2O (R12959, EC 1.8.1.-). Catalysed by dimethylaniline monooxygenase (N-oxide forming) / hypotaurine monooxygenase: 134869437, 134869438, 134869806.
* Cysteamine => Hypotaurine. Cysteamine + Oxygen <=> Hypotaurine (R02467, EC 1.13.11.19). Catalysed by cysteamine dioxygenase: adob (134858853), adoa (134870352).

## Compounds on the reference map, across all species
Pyruvate; Acetyl-CoA; L-Glutamate; 2-Oxoglutarate; Acetate; L-Alanine; Acetaldehyde; Sulfite; L-Cysteine; Acetyl phosphate; Taurine; L-Cysteate; Hypotaurine; Sulfoacetaldehyde; 3-Sulfino-L-alanine; Cysteamine; Taurocyamine; N-Phosphotaurocyamine; Taurocholate; 2-Hydroxyethanesulfonate; 5-L-Glutamyl-taurine; Aminoacetaldehyde; Sulfoacetate; Sulfoacetyl-CoA

## Related pathways
* Cysteine and methionine metabolism; Glutathione metabolism; Pyruvate metabolism; Sulfur metabolism
